# Selenocompound metabolism - Actinobacillus pleuropneumoniae L20 (serotype 5b)
KEGG pathway apl00450
Organism: Actinobacillus pleuropneumoniae L20 (serotype 5b) (Prokaryotes > Bacteria > other Gammaproteobacteria > Actinobacillus)
Projected from a reference pathway through KEGG orthologs, so not all of it need apply to this organism.
Class: Metabolism > Metabolism of other amino acids

Reactions
- Hydrogen selenide => Selenophosphoric acid. ATP + Hydrogen selenide + H2O <=> AMP + Selenophosphoric acid + Orthophosphate (R03595, EC 2.7.9.3). Catalysed by selenide, water dikinase: selD (APL_0327).
- L-Seryl-tRNA(Sec) + Selenophosphoric acid => L-Selenocysteinyl-tRNA(Sec). L-Seryl-tRNA(Sec) + Selenophosphoric acid <=> L-Selenocysteinyl-tRNA(Sec) + Orthophosphate (R08219, EC 2.9.1.1). Catalysed by L-seryl-tRNA(Ser) seleniumtransferase: selA (APL_1562).
- Selenate => Adenylyl selenate. ATP + Selenate <=> Diphosphate + Adenylyl selenate (R04929, EC 2.7.7.4). Catalysed by sulfate adenylyltransferase subunit 1: cysN (APL_1844).
- L-Selenocysteine => L-Selenocystathionine. O-Phosphorylhomoserine + L-Selenocysteine <=> L-Selenocystathionine + Orthophosphate (R04944, EC 2.5.1.48). Catalysed by cystathionine gamma-synthase: metB (APL_0683).
- L-Selenocystathionine => Selenohomocysteine. L-Selenocystathionine + H2O <=> Selenohomocysteine + Ammonia + Pyruvate (R04941, EC 4.4.1.13). Catalysed by cysteine-S-conjugate beta-lyase: metC (APL_0320).
- Selenohomocysteine => L-Selenomethionine. Selenohomocysteine + 5-Methyltetrahydropteroyltri-L-glutamate <=> L-Selenomethionine + Tetrahydropteroyltri-L-glutamate (R09365, EC 2.1.1.14). Catalysed by 5-methyltetrahydropteroyltriglutamate--homocysteine methyltransferase: metE (APL_1155).
- L-Selenomethionine => Selenomethionyl-tRNA(Met). ATP + L-Selenomethionine + tRNA(Met) <=> AMP + Diphosphate + Selenomethionyl-tRNA(Met) (R04773, EC 6.1.1.10). Catalysed by methionyl-tRNA synthetase: metG (APL_0352).
- L-Selenocysteine => L-Selenocystathionine. O-Succinyl-L-homoserine + L-Selenocysteine <=> L-Selenocystathionine + Succinate (R04946, EC 2.5.1.48). Catalysed by cystathionine gamma-synthase: metB.
- Selenite => Hydrogen selenide. Hydrogen selenide + 3 NADP+ + 3 H2O <=> Selenite + 3 NADPH + 5 H+ (R03596, EC 1.8.1.9). Catalysed by thioredoxin reductase (NADPH): trxB (APL_0084).
- Methylselenic acid => Methaneselenol. 2 NADPH + 2 H+ + Methylselenic acid <=> 2 NADP+ + 2 H2O + Methaneselenol (R09372, EC 1.8.1.9). Catalysed by thioredoxin reductase (NADPH): trxB.
